GMP biosynthesis via salvage pathway in Yoonia vestfoldensis SKA53

Class: Purine metabolism. Proteins placed by automatic annotation (unreviewed entries).

Sub-pathway: GMP from guanine
Step 1 of 1: hypoxanthine phosphoribosyltransferase (EC 2.4.2.8); xanthine phosphoribosyltransferase (EC 2.4.2.22). Genes: gpt (SKA53_03051, A3V4D3)
  IMP + diphosphate = hypoxanthine + 5-phospho-alpha-D-ribose 1-diphosphate [RHEA:17973]
  GMP + diphosphate = guanine + 5-phospho-alpha-D-ribose 1-diphosphate [RHEA:25424]
  XMP + diphosphate = xanthine + 5-phospho-alpha-D-ribose 1-diphosphate [RHEA:10800]
